IMP biosynthesis via de novo pathway in Mucilaginibacter frigoritolerans

Class: Purine metabolism. Proteins placed by automatic annotation (unreviewed entries).

Sub-pathway: IMP from 5-formamido-1-(5-phospho-D-ribosyl)imidazole-4-carboxamide
Step 1 of 1: IMP cyclohydrolase (EC 3.5.4.10); phosphoribosylaminoimidazolecarboxamide formyltransferase (EC 2.1.2.3). Genes: purH (JN11_00158, A0A562UFR9)
  IMP + H2O = 5-formamido-1-(5-phospho-D-ribosyl)imidazole-4-carboxamide [RHEA:18445]
  (6R)-10-formyltetrahydrofolate + 5-amino-1-(5-phospho-beta-D-ribosyl)imidazole-4-carboxamide = 5-formamido-1-(5-phospho-D-ribosyl)imidazole-4-carboxamide + (6S)-5,6,7,8-tetrahydrofolate [RHEA:22192]

Sub-pathway: N(1)-(5-phospho-D-ribosyl)glycinamide from 5-phospho-alpha-D-ribose 1-diphosphate
Step 2 of 2: phosphoribosylamine--glycine ligase (EC 6.3.4.13). Genes: purD (JN11_00999, A0A562UC97)
  5-phospho-beta-D-ribosylamine + glycine + ATP = N(1)-(5-phospho-beta-D-ribosyl)glycinamide + ADP + phosphate + H(+) [RHEA:17453]

Sub-pathway: N(2)-formyl-N(1)-(5-phospho-D-ribosyl)glycinamide from N(1)-(5-phospho-D-ribosyl)glycinamide (10-formyl THF route)
Step 1 of 1: phosphoribosylglycinamide formyltransferase 1 (EC 2.1.2.2). Genes: purN (JN11_00157, A0A562UF79)
  N(1)-(5-phospho-beta-D-ribosyl)glycinamide + (6R)-10-formyltetrahydrofolate = N(2)-formyl-N(1)-(5-phospho-beta-D-ribosyl)glycinamide + (6S)-5,6,7,8-tetrahydrofolate + H(+) [RHEA:15053]

Sub-pathway: 5-amino-1-(5-phospho-D-ribosyl)imidazole from N(2)-formyl-N(1)-(5-phospho-D-ribosyl)glycinamide
Step 1 of 2: phosphoribosylformylglycinamidine synthase (EC 6.3.5.3). Genes: purL (JN11_03774, A0A562TSY9), purS (JN11_00468, A0A562UH84)
  N(2)-formyl-N(1)-(5-phospho-beta-D-ribosyl)glycinamide + L-glutamine + ATP + H2O = 2-formamido-N(1)-(5-O-phospho-beta-D-ribosyl)acetamidine + L-glutamate + ADP + phosphate + H(+) [RHEA:17129]
Step 1 of 2: phosphoribosylformylglycinamidine synthase (EC 6.3.5.3); glutaminase (EC 3.5.1.2). Genes: purQ (JN11_02289, A0A562U3I6)
  N(2)-formyl-N(1)-(5-phospho-beta-D-ribosyl)glycinamide + L-glutamine + ATP + H2O = 2-formamido-N(1)-(5-O-phospho-beta-D-ribosyl)acetamidine + L-glutamate + ADP + phosphate + H(+) [RHEA:17129]
  L-glutamine + H2O = L-glutamate + NH4(+) [RHEA:15889]
Step 2 of 2: phosphoribosylformylglycinamidine cyclo-ligase (EC 6.3.3.1). Genes: JN11_03781 (A0A562TSS5)
  2-formamido-N(1)-(5-O-phospho-beta-D-ribosyl)acetamidine + ATP = 5-amino-1-(5-phospho-beta-D-ribosyl)imidazole + ADP + phosphate + H(+) [RHEA:23032]

Sub-pathway: 5-amino-1-(5-phospho-D-ribosyl)imidazole-4-carboxylate from 5-amino-1-(5-phospho-D-ribosyl)imidazole (N5-CAIR route)
Step 1 of 2: 5-(carboxyamino)imidazole ribonucleotide synthase (EC 6.3.4.18). Genes: purK (JN11_04062, A0A562TSW7)
  5-amino-1-(5-phospho-beta-D-ribosyl)imidazole + hydrogencarbonate + ATP = 5-carboxyamino-1-(5-phospho-D-ribosyl)imidazole + ADP + phosphate + 2 H(+) [RHEA:19317]
Step 2 of 2: 5-(carboxyamino)imidazole ribonucleotide mutase (EC 5.4.99.18). Genes: purE (JN11_04061, A0A562TRU2)
  5-carboxyamino-1-(5-phospho-D-ribosyl)imidazole + H(+) = 5-amino-1-(5-phospho-D-ribosyl)imidazole-4-carboxylate [RHEA:13193]

Sub-pathway: 5-amino-1-(5-phospho-D-ribosyl)imidazole-4-carboxamide from 5-amino-1-(5-phospho-D-ribosyl)imidazole-4-carboxylate
Step 1 of 2: phosphoribosylaminoimidazolesuccinocarboxamide synthase (EC 6.3.2.6). Genes: purC (JN11_00650, A0A562UHL3)
  5-amino-1-(5-phospho-D-ribosyl)imidazole-4-carboxylate + L-aspartate + ATP = (2S)-2-[5-amino-1-(5-phospho-beta-D-ribosyl)imidazole-4-carboxamido]succinate + ADP + phosphate + 2 H(+) [RHEA:22628]
Step 2 of 2: adenylosuccinate lyase (EC 4.3.2.2). Genes: JN11_02205 (A0A562U546)
  N(6)-(1,2-dicarboxyethyl)-AMP = fumarate + AMP [RHEA:16853]
  (2S)-2-[5-amino-1-(5-phospho-beta-D-ribosyl)imidazole-4-carboxamido]succinate = 5-amino-1-(5-phospho-beta-D-ribosyl)imidazole-4-carboxamide + fumarate [RHEA:23920]

Sub-pathway: formate from 10-formyl-5,6,7,8-tetrahydrofolate
Step 1 of 1: formyltetrahydrofolate deformylase (EC 3.5.1.10). Genes: purU (JN11_03011, A0A562TZ99)
  (6R)-10-formyltetrahydrofolate + H2O = (6S)-5,6,7,8-tetrahydrofolate + formate + H(+) [RHEA:19833]
